Pathway: Protein export - Micromonas commoda
KEGG pathway mis03060
Organism: Micromonas commoda (Eukaryotes > Plants > Green algae > Mamiellophyceae)
Genes are placed on KEGG's reference pathway by orthology. The organism may not use every step.
Class: Genetic Information Processing > Folding, sorting and degradation

The protein export is the active transport of proteins from the cytoplasm to the exterior of the cell, or to the periplasmic compartment in Gram-negative bacteria. The sec dependent pathway is the general protein export system that transports newly synthesized proteins into or across the cell membrane. The translocation channel is formed from a conserved trimeric membrane protein complex, called the Sec61/SecY complex. The twin-arginine translocation (Tat) pathway is another protein transport system that transports folded proteins in bacteria, archaea, and chloroplasts. Many Tat systems comprise three functionally different membrane proteins, TatA, TatB, and TatC, but TatA and TatE seem to have overlapping functions, with TatA having by far the more important role.

Genes
- MICPUN_69262: cytochrome oxidase biogenesis family [K03217]
- ALB3.1 (MICPUN_96326): cytochrome oxidase biogenesis family [K03217]
- MICPUN_101824: type II secretory pathway family [K03070; EC 7.4.2.8]
- SECA (MICPUN_103130): type II secretory pathway family [K03070; EC 7.4.2.8]
- SRP54C (MICPUN_107336): type II secretory pathway family [K03106; EC 3.6.5.4]
- SRP54.2 (MICPUN_85222): type II secretory pathway family [K03106; EC 3.6.5.4]
- MICPUN_108421: type II secretory pathway family [K03110]
- SEC61a (MICPUN_95488): type II secretory pathway family [K10956]
- MICPUN_112735: type II secretory pathway family [K09481]
- SEC61g (MICPUN_109616): type II secretory pathway family [K07342]
- MICPUN_113904: non-selective cation channel-2 family [K12275]
- MICPUN_113312: DnaJ protein [K09540]
- MICPUN_112720: heat shock binding protein 70, ER luminal [K09490; EC 5.6.1.10]
- SRP14 (MICPUN_86200): type II secretory pathway family [K03104]
- SRP72 (MICPUN_61240): type II secretory pathway family [K03108]
- MICPUN_60091: type II secretory pathway family [K03107]
- SRP19 (MICPUN_107624): type II secretory pathway family [K03105]
- SRPA (MICPUN_107398): type II secretory pathway family [K13431]
- MICPUN_63075: type II secretory pathway family [K12272]
- MICPUN_98308: arsenite-antimonite efflux family transporter [K01551; EC 7.3.2.7, 7.3.-.-]
- MICPUN_98668: predicted protein [K22384]
- MICPUN_108707: predicted protein [K27164]
- MICPUN_57015: twin arginine targeting family [K03116]
- MICPUN_86845: twin arginine targeting family [K03118]
- MICPUN_86755: predicted protein [K03100; EC 3.4.21.89]
- MICPUN_59447: predicted protein [K12946; EC 3.4.-.-]
- MICPUN_59512: predicted protein [K12948; EC 3.4.-.-]
- MICPUN_106715: S24-like peptidase [K13280; EC 3.4.21.89]
- MICPUN_84251: predicted protein [K09647; EC 3.4.21.-]
- MICPUN_73820: predicted protein [K09648; EC 3.4.21.-]
